Methane metabolism - Billgrantia diversa
KEGG pathway hamc00680
Organism: Billgrantia diversa (Prokaryotes > Bacteria > other Gammaproteobacteria > Billgrantia)
Projected from a reference pathway through KEGG orthologs, so not all of it need apply to this organism.
Class: Metabolism > Energy metabolism

[Serine biosynthesis, glycerate-3P => serine (module M00020, complete in this genome)]
1) 3-Phospho-D-glycerate => 3-Phosphonooxypyruvate. 3-Phospho-D-glycerate + NAD+ <=> 3-Phosphonooxypyruvate + NADH + H+ (R01513, EC 1.1.1.95). Catalysed by D-3-phosphoglycerate dehydrogenase / 2-oxoglutarate reductase: serA (HNO52_00445).
2) 3-Phosphonooxypyruvate => O-Phospho-L-serine. O-Phospho-L-serine + 2-Oxoglutarate <=> 3-Phosphonooxypyruvate + L-Glutamate (R04173, EC 2.6.1.52). Catalysed by phosphoserine aminotransferase: serC (HNO52_11795).
3) O-Phospho-L-serine => L-Serine. O-Phospho-L-serine + H2O <=> L-Serine + Orthophosphate (R00582, EC 3.1.3.3). Catalysed by phosphoserine phosphatase: serB (HNO52_14770).

[Formaldehyde assimilation, serine pathway (module M00346, partly present)]
1) Glycine => L-Serine. 5,10-Methylenetetrahydrofolate + Glycine + H2O <=> Tetrahydrofolate + L-Serine (R00945, EC 2.1.2.1). Catalysed by glycine hydroxymethyltransferase: HNO52_01120, HNO52_15325.
2) L-Serine => Hydroxypyruvate. L-Serine + Glyoxylate <=> Hydroxypyruvate + Glycine (R00588, EC 2.6.1.45). Catalysed by alanine-glyoxylate transaminase / serine-glyoxylate transaminase / serine-pyruvate transaminase: HNO52_16165.
3) Hydroxypyruvate => D-Glycerate. D-Glycerate + NAD+ <=> Hydroxypyruvate + NADH + H+ (R01388, EC 1.1.1.29). Catalysed by glycerate dehydrogenase: HNO52_10555.
4) D-Glycerate => 2-Phospho-D-glycerate. D-Glycerate + ATP <=> 2-Phospho-D-glycerate + ADP (R08572, EC 2.7.1.165). Catalysed by glycerate 2-kinase: HNO52_16055.
5) 2-Phospho-D-glycerate <=> Phosphoenolpyruvate. 2-Phospho-D-glycerate <=> Phosphoenolpyruvate + H2O (R00658, EC 4.2.1.11). Catalysed by enolase 1/2/3: eno (HNO52_00500), eno (HNO52_02860).
6) Phosphoenolpyruvate => Oxaloacetate. Orthophosphate + Oxaloacetate <=> H2O + Phosphoenolpyruvate + CO2 (R00345, EC 4.1.1.31). Catalysed by phosphoenolpyruvate carboxylase: ppc (HNO52_08130).
7) Oxaloacetate => (S)-Malate. (S)-Malate + NAD+ <=> Oxaloacetate + NADH + H+ (R00342, EC 1.1.1.37). Catalysed by malate dehydrogenase: HNO52_15010.
8) (S)-Malate => L-Malyl-CoA. Reaction R01256. No gene is listed for this step.
9) L-Malyl-CoA => Glyoxylate. Reaction R00473. No gene is listed for this step.
10) Glyoxylate => Glycine. Reaction R00588 (HNO52_16165), as in step 2 of module M00346.

[Formaldehyde assimilation, ribulose monophosphate pathway (module M00345, partly present)]
1) D-Ribulose 5-phosphate + Formaldehyde => D-arabino-Hex-3-ulose 6-phosphate. Reaction R05338. No gene is listed for this step.
2) D-arabino-Hex-3-ulose 6-phosphate => D-Fructose 6-phosphate. Reaction R05339. No gene is listed for this step.
3) D-Fructose 6-phosphate => D-Fructose 1,6-bisphosphate. ATP + D-Fructose 6-phosphate <=> ADP + D-Fructose 1,6-bisphosphate (R00756, EC 2.7.1.11). Catalysed by ATP-dependent phosphofructokinase / diphosphate-dependent phosphofructokinase: HNO52_13050.
4) D-Fructose 1,6-bisphosphate <=> D-Glyceraldehyde 3-phosphate. D-Fructose 1,6-bisphosphate <=> Glycerone phosphate + D-Glyceraldehyde 3-phosphate (R01068, EC 4.1.2.13). Catalysed by fructose-bisphosphate aldolase, class II: HNO52_01620; fructose-bisphosphate aldolase, class I: HNO52_01635.

[Further reactions]
Acetate <=> Acetyl phosphate. ATP + Acetate <=> ADP + Acetyl phosphate (R00315, EC 2.7.2.1). Catalysed by acetate kinase: HNO52_06230, HNO52_08435.
Acetyl phosphate <=> Acetyl-CoA. Acetyl-CoA + Orthophosphate <=> CoA + Acetyl phosphate (R00230, EC 2.3.1.8). Catalysed by phosphate acetyltransferase: HNO52_08430; phosphate acetyltransferase: pta (HNO52_06225).
Acetate <=> Acetyl-CoA. ATP + Acetate + CoA <=> AMP + Diphosphate + Acetyl-CoA (R00235, EC 6.2.1.1). Catalysed by acetyl-CoA synthetase: acs (HNO52_04275), HNO52_07640, acsA (HNO52_08545).
(2R)-3-Sulfolactate => 3-Sulfopyruvate. (2R)-3-Sulfolactate + NAD+ <=> 3-Sulfopyruvate + NADH + H+ (R07136, EC 1.1.1.37). Catalysed by malate dehydrogenase: HNO52_15010.
L-Serine => 5,10-Methylenetetrahydromethanopterin. L-Serine + 5,6,7,8-Tetrahydromethanopterin <=> 5,10-Methylenetetrahydromethanopterin + Glycine + H2O (R09099, EC 2.1.2.1). Catalysed by glycine hydroxymethyltransferase: HNO52_01120, HNO52_15325.
2-Phospho-D-glycerate <=> 3-Phospho-D-glycerate (R01518, EC 5.4.2.12). Catalysed by 2,3-bisphosphoglycerate-independent phosphoglycerate mutase: HNO52_00155.
Formate => CO2. Formate + NAD+ <=> H+ + CO2 + NADH (R00519, EC 1.17.1.9). Catalysed by formate dehydrogenase major subunit: fdhF (HNO52_14320), fdnG (HNO52_20155), fdhF (HNO52_20205); formate dehydrogenase iron-sulfur subunit: fdxH (HNO52_20160), HNO52_20210; formate dehydrogenase subunit delta: HNO52_20195; formate dehydrogenase subunit gamma: HNO52_20165, HNO52_20215.
Pyruvate => Phosphoenolpyruvate. ATP + Pyruvate + H2O <=> AMP + Phosphoenolpyruvate + Orthophosphate (R00199, EC 2.7.9.2). Catalysed by pyruvate, water dikinase: ppsA (HNO52_09415).
Formaldehyde => Formate. Formaldehyde + NAD+ + H2O <=> Formate + NADH + H+ (R00604, EC 1.2.1.46). Catalysed by glutathione-independent formaldehyde dehydrogenase: fdhA (HNO52_20240).
S-(Hydroxymethyl)glutathione => S-Formylglutathione. S-(Hydroxymethyl)glutathione + NAD+ <=> S-Formylglutathione + NADH + H+ (R06983, EC 1.1.1.284). Catalysed by S-(hydroxymethyl)glutathione dehydrogenase / alcohol dehydrogenase: HNO52_04835.
S-Formylglutathione => Formate. S-Formylglutathione + H2O <=> Formate + Glutathione (R00527, EC 3.1.2.12). Catalysed by S-formylglutathione hydrolase: fghA (HNO52_04840).

[Modules complete in this genome]
Serine biosynthesis, glycerate-3P => serine (M00020)
